One subsystem of 2292441.3 (emmamglass/ProbioticsAndWomensHealth), a genome-scale metabolic model of Paratractidigestivibacter faecalis: 5 reactions and 8 genes.
The model file names no subsystems; reactions are grouped by the subsystem or pathway that their identifiers have in BiGG, VMH, KEGG or MetaCyc, so a group may be only a fragment of its pathway.
Gene identifiers with a prefix, such as pcat:Pcatena_12380, appear to be sequence matches in KEGG and can belong to other species.

1. 2-Keto-4-Hydroxyglutaric Aldolase, EC 4.1.3.16, 4.1.3.42
   4-Hydroxy-2-oxoglutarate <=> Glyoxalate + Pyruvate  (cytosol)
   Genes: pcat:Pcatena_12380 or apv:Apar_1280

2. Glycolate dehydrogenase (NAD), EC 1.1.1.26, 1.1.1.29, 1.1.99.14
   NAD + Glycolate <=> NADH + Glyoxalate + H+  (cytosol)
   Genes: pcat:Pcatena_12300

3. Aminomethyltransferase, EC 1.4.4.2, 1.8.1.4, 2.1.2.10
   NAD + Glycine + Tetrahydrofolate <=> NADH + CO2 + NH3 + 5-10-Methylenetetrahydrofolate  (cytosol)
   Genes: ols:Olsu_0937

4. 1,2-Ethanediol:Nad+ Oxidoreductase, EC 1.1.1.77
   1,2-Ethanediol + NAD <=> Glycolaldehyde + NADH + H+  (cytosol)
   Genes: pcat:Pcatena_12500

5. Phosphoglycolate Phosphatase, Glyoxysomal, EC 3.1.3.18
   2-Phosphoglycolate + H2O => Phosphate + Glycolate  (cytosol)
   Genes: pcat:Pcatena_10610 or dko:I596_2497 or ols:Olsu_0718

Subsystem: Glyoxylate and dicarboxylate metabolism